1076744.3 (emmamglass/ProbioticsAndWomensHealth): Amino sugar and nucleotide sugar metabolism
Organism: Allofranklinella schreckenbergeri
9 reactions and 11 genes.
The model file names no subsystems; reactions are grouped by the subsystem or pathway that their identifiers have in BiGG, VMH, KEGG or MetaCyc, so a group may be only a fragment of its pathway.
The model names genes by KEGG entries, such as aak:AA2016_0161. These are probably homologs, not this organism's own genes.

1. chitobiose N-acetylglucosaminohydrolase, EC 3.2.1.52
   Chitobiose + H2O <=> 2 N-Acetyl-beta-D-glucosamine  (cytosol)
   Genes: aak:AA2016_0161 or hhd:HBHAL_2473 or rhy:RD110_07035

2. Phosphoglucosamine Mutase, EC 5.4.2.10
   D-Glucosamine phosphate <=> D-Glucosamine1-phosphate  (cytosol)
   Genes: cbab:SMCB_1352

3. Glucosamine-1-Phosphate N-Acetyltransferase, EC 2.3.1.157
   Acetyl-CoA + D-Glucosamine1-phosphate => CoA + H+ + N-Acetyl-D-glucosamine1-phosphate  (cytosol)
   Genes: melm:C7H73_14730

4. Udp-N-Acetylglucosamine Diphosphorylase, EC 2.7.7.23
   N-Acetyl-D-glucosamine1-phosphate + UTP <=> PPi + UDP-N-acetylglucosamine  (cytosol)
   Genes: melm:C7H73_14730

5. Phosphoenolpyruvate:Udp-N-Acetyl-D-Glucosamine 1-Carboxyvinyl-Transferase, EC 2.5.1.7
   UDP-N-acetylglucosamine + Phosphoenolpyruvate => UDP-N-acetylglucosamine enolpyruvate + Phosphate  (cytosol)
   Genes: arw:MB46_17010 or mpli:E1742_16830 or aav:Aave_1022

6. UDP-N-acetylmuramate:NADP+ oxidoreductase, EC 1.1.1.158, 1.3.1.98
   NADP + UDP-MurNAc <=> NADPH + H+ + UDP-N-acetylglucosamine enolpyruvate  (cytosol)
   Genes: hpse:HPF_07280 or pph:Ppha_1301

7. UDP-N-acetylmuramate:NADP+ oxidoreductase, EC 1.1.1.158, 1.3.1.98
   UDP-MurNAc + NAD <=> NADH + H+ + UDP-N-acetylglucosamine enolpyruvate  (cytosol)
   Genes: hpse:HPF_07280 or pph:Ppha_1301

8. CDP-4-dehydro-3,6-dideoxy-D-glucose:NAD+ 3-oxydoreductase, EC 1.17.1.1
   CDP-4-dehydro-3,6-dideoxy-D-glucose + H2O + NAD <=> CDP-4-dehydro-6-deoxy-D-glucose + NADH + H+  (cytosol)
   Genes: dar:Daro_3237

9. CDP-4-dehydro-3,6-dideoxy-D-glucose:NADP+ 3-oxydoreductase, EC 1.17.1.1
   H2O + NADP + CDP-4-dehydro-3,6-dideoxy-D-glucose <=> NADPH + H+ + CDP-4-dehydro-6-deoxy-D-glucose  (cytosol)
   Genes: dar:Daro_3237

Genes: aak:AA2016_0161, hhd:HBHAL_2473, rhy:RD110_07035, cbab:SMCB_1352, arw:MB46_17010, mpli:E1742_16830, aav:Aave_1022, melm:C7H73_14730, dar:Daro_3237, hpse:HPF_07280, pph:Ppha_1301